Organism: Azoarcus olearius. Proteins placed by automatic annotation (unreviewed entries).

Member: glycerol-3-phosphate dehydrogenase [NAD(P)(+)] (EC 1.1.1.94); glycerol-3-phosphate dehydrogenase (NAD(+)) (EC 1.1.1.8). Genes: gpsA (azo2814, A1K9C5)
  sn-glycerol 3-phosphate + NAD(+) = dihydroxyacetone phosphate + NADH + H(+) [RHEA:11092]
  sn-glycerol 3-phosphate + NADP(+) = dihydroxyacetone phosphate + NADPH + H(+) [RHEA:11096]

Pathway: glycerophospholipid metabolism (membrane lipid metabolism) in Azoarcus olearius.
